Target: A6KUQ5
Organism: Rattus norvegicus (translated from human by orthology)
Evidence: text mining, prediction, high-throughput screens or automatic expansion of pathway diagrams; not curated as such by hand
Identifier: A6KUQ5

Text-mined or predicted regulation:
Transcription factors without a cited paper, each regulates transcription of A6KUQ5: Gata2 [PAZAR, DoRothEA confidence D]